One subsystem of AGORA2 Bacteroides uniformis ERR2230141, a genome-scale metabolic model of Bacteroides uniformis ERR2230141, version 2.01: 16 reactions and 14 genes.

reaction | equation | compartment | EC | gene rule | PMID
aconitase (half-reaction A, Citrate hydro-lyase) | Citrate ⇌ cis-Aconitate + H2O | cytosol | 4.2.1.3 | unknown gene and ERR2230141.contigs.RAST.CDS.4207 | -
aconitase (half-reaction B, Isocitrate hydro-lyase) | cis-Aconitate + H2O ⇌ Isocitrate | cytosol | 4.2.1.3 | unknown gene and ERR2230141.contigs.RAST.CDS.4207 | -
isocitrate dehydrogenase NAD | Isocitrate + NAD+ ⇌ 2-Oxoglutarate + CO2 + NADH | cytosol | 1.1.1.41 | - | -
isocitrate dehydrogenase (NADP) | Isocitrate + NADP+ ⇌ 2-Oxoglutarate + CO2 + NADPH | cytosol | 1.1.1.42 | - | -
2-oxoglutarate synthase (rev) | CO2 + Reduced ferredoxin + Succinyl-CoA ⇌ 2-Oxoglutarate + CoA + Oxidized ferredoxin + H+ | cytosol | 1.2.7.3 | (ERR2230141.contigs.RAST.CDS.3394 or ERR2230141.contigs.RAST.CDS.2564) or ERR2230141.contigs.RAST.CDS.2567 or (ERR2230141.contigs.RAST.CDS.3393 or ERR2230141.contigs.RAST.CDS.2566) or ERR2230141.contigs.RAST.CDS.2563 | -
Oxaloacetate synthase, reversible | Citrate + CoA + H+ ⇌ Acetyl-CoA + H2O + Oxaloacetate | cytosol | 2.3.3.1, 2.3.3.3, 4.1.3.7 | ERR2230141.contigs.RAST.CDS.4205 | -
Malate Dehydrogenase | L-malate + NAD+ ⇌ H+ + NADH + Oxaloacetate | cytosol | 1.1.1.299, 1.1.1.37 | ERR2230141.contigs.RAST.CDS.3707 or ERR2230141.contigs.RAST.CDS.751 | -
phosphoenolpyruvate carboxykinase | ATP + Oxaloacetate ⇌ ADP + CO2 + Phosphoenolpyruvate | cytosol | 4.1.1.49 | ERR2230141.contigs.RAST.CDS.3384 | -
succinate dehyrdogenase | FADH2 + Ubiquinone-8 ⇌ FAD + Ubiquinol-8 | cytosol | 1.3.99.1 | ERR2230141.contigs.RAST.CDS.3294 and ERR2230141.contigs.RAST.CDS.3295 | -
fumarate reductase | Fumarate + Menaquinol 8 → Menaquinone 8 + Succinate | cytosol | 1.3.99.1 | ERR2230141.contigs.RAST.CDS.3295 or (ERR2230141.contigs.RAST.CDS.3295 and ERR2230141.contigs.RAST.CDS.3294) | -
succinate dehydrogenase | FAD + Succinate ⇌ FADH2 + Fumarate | cytosol | 1.3.5.2 | ERR2230141.contigs.RAST.CDS.3294 and unknown gene and ERR2230141.contigs.RAST.CDS.3295 | -
fumarate reductase | 2-Demethylmenaquinol 8 + Fumarate → 2-Demethylmenaquinone 8 + Succinate | cytosol | 1.3.99.1 | ERR2230141.contigs.RAST.CDS.3295 or (ERR2230141.contigs.RAST.CDS.3295 and ERR2230141.contigs.RAST.CDS.3294) | -
succinate dehydrogenase (irreversible) | Ubiquinone-8 + Succinate → Fumarate + Ubiquinol-8 | cytosol | 1.3.5.2 | ERR2230141.contigs.RAST.CDS.3295 or (ERR2230141.contigs.RAST.CDS.3294 and ERR2230141.contigs.RAST.CDS.3295) | -
fumarate reductase | Fumarate + Ubiquinol-8 → Ubiquinone-8 + Succinate | cytosol | 1.3.99.1 | - | -
succinyl-CoA synthetase (ADP-forming) | ATP + CoA + Succinate ⇌ ADP + phosphate + Succinyl-CoA | cytosol | 6.2.1.5 | - | -
Fumarase | Fumarate + H2O ⇌ L-malate | cytosol | 4.2.1.2 | ERR2230141.contigs.RAST.CDS.1972 | -

Genes: ERR2230141.contigs.RAST.CDS.4207, ERR2230141.contigs.RAST.CDS.3295, ERR2230141.contigs.RAST.CDS.3294, ERR2230141.contigs.RAST.CDS.1972, ERR2230141.contigs.RAST.CDS.3707, ERR2230141.contigs.RAST.CDS.751, ERR2230141.contigs.RAST.CDS.4205, ERR2230141.contigs.RAST.CDS.3394, ERR2230141.contigs.RAST.CDS.2564, ERR2230141.contigs.RAST.CDS.2567, ERR2230141.contigs.RAST.CDS.3393, ERR2230141.contigs.RAST.CDS.2566, ERR2230141.contigs.RAST.CDS.2563, ERR2230141.contigs.RAST.CDS.3384

Subsystem: Citric acid cycle